FMN biosynthesis in Phorcysia thermohydrogeniphila

Class: Cofactor biosynthesis. Proteins placed by automatic annotation (unreviewed entries).

Sub-pathway: FMN from riboflavin (ATP route)
Step 1 of 1: riboflavin kinase (EC 2.7.1.26); FAD synthase (EC 2.7.7.2). Genes: CLV27_1544 (A0A4V2PD20)
  riboflavin + ATP = FMN + ADP + H(+) [RHEA:14357]
  FMN + ATP + H(+) = FAD + diphosphate [RHEA:17237]
